β-alanine biosynthesis III

Organism: Brachypodium distachyon
Source: BrachyCyc Gramene table (computationally predicted pathway/genome database)

Identifier: PWY-3982
Synonyms: β-alanine biosynthesis
Pathway class: β Alanine Biosynthesis; Uracil Degradation
Linked pathways: uracil -> pyrimidine deoxyribonucleosides degradation
Evidence in the reference record: computational

Summary (from the reference record of this pathway):
General Information: Pyrimidines can be catabolized through three different pathways. The best characterized is the reductive pathway (this pathway and thymine degradation(reductive)) in which pyrimidines are reduced toβ-amino acids, CO2 and ammonia. The pathway is found in mammals, microorganisms and plants [PMID 13428755, 13416173, 8650301]. The oxidative pathway is only found in a few bacterial species and has not been characterized nearly as well. In it uracil is converted to urea and malonate via barbiturate [PMID 12981104, 14955523]. A third pathway has recently been discovered in E. coli and other bacteria, but has not been characterized yet [PMID 16540542]. β-alanine is a central component of (R)-pantothenate and γ-butyrobetaine biosynthesis. In bacteria the synthesis of β-alanine occurs through the decarboxylation of L-aspartate. This route of biosynthesis however appears to be unique to prokaryotes and absent in eukaryotes. In several plants species as well as mammals β-alanine was shown to be derived from the degradation of uracil [PMID 8650301]. Radiotracer experiments in germinating grains of Triticum sativum and whole plants of Limonium latifolium showed that uracil can be efficiently converted to the β-alanine. Experiments in Arabidopsis plants indicate that pyrimidine degradation may play an important role in re-allocating nitrogen stored in pyrimidines to general nitrogen metabolism pathways under conditions of low nitrogen [PMID 19413687]. In Arabidopsis thaliana: In Arabidopsis thaliana, at least three different enzymes have been linked to this pathway based on mutant phenotypes. Mutant plants (pyd1, pyd2, and pyd3) have increased levels of uracil and decreased release of labeled CO2 from C14-labeled uracil [PMID 19413687]. Furthermore, pyd2 and pyd3 mutants cannot survive on uracil as their sole nitrogen source indicating that these two enzymes are required for uracil catabolism. pyd1 mutants can survive on uracil and have a higher fraction of labeled uracil metabolized than the other two mutants suggesting that another may catalyze the first reaction in the pathway or that an alternative route of uracil degradation that still includes the second and and third reactions shown in this pathway [PMID 19413687]. Transcripts of all three Arabidopsis genes associated with this pathway (PYD1, 2, and 3), are up-regulated by growth under low nitrogen conditions or in the presence of high levels of uracil [PMID 19413687]. Currently, very little is known about the sub-cellular compartmentation of this pathway. But, the finding that PYD1 localizes to the plastid, PYD2 to the secretory system, and PYD3 to the cytosol indicates that this degradation pathway may be associated with more than one organelle [PMID 19413687] and that various intermediates may need to be transported during the catabolic process.

Reactions in order:
1. uracil + NADPH + H+ => 5,6-dihydrouracil + NADP+ (EC 1.3.1.2; 1.3.1.2-RXN)
   no enzyme is linked to this step in the database
2. H2O + 5,6-dihydrouracil => H+ + 3-ureidopropanoate (EC 3.5.2.2; DIHYDROPYRIMIDINASE-RXN)
   enzyme: hydrolase activity, acting on carbon-nitrogen (but not peptide) bonds, encoded by BRADI2G52850
   enzyme: unnamed (annotated "UMP biosynthetic process"), encoded by BRADI3G59890
3. 3-ureidopropanoate + H2O + 2 H+ => β-alanine + ammonium + CO2 (EC 3.5.1.6; BETA-UREIDOPROPIONASE-RXN)
   no enzyme is linked to this step in the database

Genes (2): BRADI2G52850, BRADI3G59890
